Sec pathway in Proteus mirabilis HI4320

Genome GCF_000069965.1 (Gammaproteobacteria); 8 of 9 orthologous groups present.

- SecA, Preprotein translocase subunit SecA (COG0653): PMI_RS10155 (WP_004244101.1, 902 aa)
- SecB, Preprotein translocase subunit SecB (COG1952): PMI_RS15740 (WP_004246454.1, 157 aa)
- SecE, Preprotein translocase subunit SecE (COG0690): PMI_RS13785 (WP_004246899.1, 125 aa)
- SecG, Protein translocase subunit SecG (COG1314): PMI_RS17000 (WP_004246240.1, 114 aa)
- SecY, Preprotein translocase subunit SecY (COG0201): PMI_RS16250 (WP_004246943.1, 440 aa)
- Srp, Signal recognition particle GTPase Srp/Ffh (COG0541): PMI_RS01855 (WP_004244773.1, 453 aa)
- FtsY, Signal recognition particle GTPase FtsY (COG0552): PMI_RS17940 (WP_012368818.1, 612 aa)
- YidC, Membrane protein insertase Oxa1/YidC/SpoIIIJ (COG0706): PMI_RS15485 (WP_004246512.1, 546 aa)
Not found in this genome: Oxa1 (COG1422)
